Oxidative phosphorylation - Xanthomonas theicola
KEGG pathway xth00190
Organism: Xanthomonas theicola (Prokaryotes > Bacteria > other Gammaproteobacteria > Xanthomonas)
Derived from the reference map by orthology, which does not show that the pathway is active here.
Only part of this genome's gene assignments is listed here.
Class: Metabolism > Energy metabolism

## Reactions
  Succinate + Quinone => Fumarate + Hydroquinone. Quinone + Succinate <=> Hydroquinone + Fumarate (R02164, EC 1.3.5.1). Catalysed by succinate dehydrogenase flavoprotein subunit: G4Q83_12860; succinate dehydrogenase iron-sulfur subunit: G4Q83_12855; succinate dehydrogenase cytochrome b subunit: sdhC (G4Q83_12870); succinate dehydrogenase membrane anchor subunit: sdhD (G4Q83_12865).
  Ubiquinone + NADH + H+ => Ubiquinol + NAD+. Ubiquinone + NADH + H+ + 4 H+ <=> Ubiquinol + NAD+ + 4 H+ (R11945, EC 7.1.1.2). Catalysed by NADH-quinone oxidoreductase subunit A: G4Q83_02175; NADH-quinone oxidoreductase subunit B: G4Q83_02180; NADH-quinone oxidoreductase subunit C: G4Q83_02185; NADH-quinone oxidoreductase subunit D: G4Q83_02190; NADH-quinone oxidoreductase subunit E: nuoE (G4Q83_02195); NADH-quinone oxidoreductase subunit F: nuoF (G4Q83_02200); NADH-quinone oxidoreductase subunit G: G4Q83_02205; NADH-quinone oxidoreductase subunit H: nuoH (G4Q83_02210); NADH-quinone oxidoreductase subunit I: nuoI (G4Q83_02215); NADH-quinone oxidoreductase subunit J: G4Q83_02220; NADH-quinone oxidoreductase subunit K: nuoK (G4Q83_02225); NADH-quinone oxidoreductase subunit L: nuoL (G4Q83_02230); NADH-quinone oxidoreductase subunit M: G4Q83_02235; NADH-quinone oxidoreductase subunit N: nuoN (G4Q83_02240).

## Other genes on the map
  petA (G4Q83_10225): ubiquinol-cytochrome c reductase iron-sulfur subunit [K00411; EC 7.1.1.8]
  cydX (G4Q83_05420): cytochrome bd-I oxidase subunit CydX [K00424; EC 7.1.1.7]
  G4Q83_18765: cytochrome ubiquinol oxidase subunit I [K00425; EC 7.1.1.7]
  cydB (G4Q83_05425): cytochrome d ubiquinol oxidase subunit II [K00426; EC 7.1.1.7]
  cydB (G4Q83_18760): cytochrome d ubiquinol oxidase subunit II [K00426; EC 7.1.1.7]
  ppk1 (G4Q83_14540): polyphosphate kinase 1 [K00937; EC 2.7.4.1]
  ppa (G4Q83_15760): inorganic diphosphatase [K01507; EC 3.6.1.1]
  atpB (G4Q83_02710): F-type H+-transporting ATPase subunit a [K02108]
  atpE (G4Q83_02715): F-type H+-transporting ATPase subunit c [K02110]
  G4Q83_02730: F0F1 ATP synthase subunit alpha [K02111; EC 7.1.2.2, 7.2.2.1]
  atpD (G4Q83_02740): F0F1 ATP synthase subunit beta [K02112; EC 7.1.2.2, 7.2.2.1]
  atpG (G4Q83_02735): F-type H+-transporting ATPase subunit gamma [K02115]
  G4Q83_19405: protoheme IX farnesyltransferase [K02257; EC 2.5.1.141]
  G4Q83_19375: cytochrome c oxidase assembly protein [K02258]
  G4Q83_19400: heme A synthase [K02259; EC 1.17.99.9]
  ctaD (G4Q83_19370): cytochrome c oxidase subunit I [K02274; EC 7.1.1.9]
  coxB (G4Q83_19365): cytochrome c oxidase subunit II [K02275; EC 7.1.1.9]
  G4Q83_19380: cytochrome c oxidase subunit 3 [K02276; EC 7.1.1.9]
  cyoA (G4Q83_01205): ubiquinol oxidase subunit II [K02297; EC 7.1.1.3]
  cyoB (G4Q83_01210): cytochrome o ubiquinol oxidase subunit I [K02298; EC 7.1.1.3]
  cyoC (G4Q83_01215): cytochrome o ubiquinol oxidase subunit III [K02299]
  cyoD (G4Q83_01220): cytochrome o ubiquinol oxidase subunit IV [K02300]
  G4Q83_20260: NAD(P)/FAD-dependent oxidoreductase [K03885; EC 1.6.5.9]
  ppk2 (G4Q83_00035): polyphosphate kinase 2 [K22468; EC 2.7.4.34]

## Modules complete in this genome
  Cytochrome bd ubiquinol oxidase (M00153)
  NADH:quinone oxidoreductase, prokaryotes (M00144)
  Succinate dehydrogenase, prokaryotes (M00149)
  Cytochrome bc1 complex respiratory unit (M00151)
  Cytochrome c oxidase, prokaryotes (M00155)
  Cytochrome o ubiquinol oxidase (M00417)
  F-type ATPase, prokaryotes and chloroplasts (M00157)
